Organism: Hydrocarboniphaga effusa AP103. Proteins placed by automatic annotation (unreviewed entries).

Sub-pathway: (R)-pantoate from 3-methyl-2-oxobutanoate
Step 1 of 2: 3-methyl-2-oxobutanoate hydroxymethyltransferase (EC 2.1.2.11). Genes: panB (WQQ_46830, I8T3F8)
  (6R)-5,10-methylene-5,6,7,8-tetrahydrofolate + 3-methyl-2-oxobutanoate + H2O = 2-dehydropantoate + (6S)-5,6,7,8-tetrahydrofolate [RHEA:11824]
Step 2 of 2: 2-dehydropantoate 2-reductase (EC 1.1.1.169). Genes: WQQ_35160 (I8HXZ2)
  (R)-pantoate + NADP(+) = 2-dehydropantoate + NADPH + H(+) [RHEA:16233]

Sub-pathway: beta-alanine from L-aspartate
Step 1 of 1: aspartate 1-decarboxylase (EC 4.1.1.11). Genes: panD (WQQ_46810, I8HXT4)
  L-aspartate + H(+) = beta-alanine + CO2 [RHEA:19497]

Sub-pathway: (R)-pantothenate from (R)-pantoate and beta-alanine
Step 1 of 1: pantoate--beta-alanine ligase (AMP-forming) (EC 6.3.2.1). Genes: panC (WQQ_46820, I7Z999)
  (R)-pantoate + beta-alanine + ATP = (R)-pantothenate + AMP + diphosphate + H(+) [RHEA:10912]

Pathway: (R)-pantothenate biosynthesis (cofactor biosynthesis) in Hydrocarboniphaga effusa AP103.
